sphingosine and sphingosine-1-phosphate metabolism in Cladosiphon okamuranus
Subsystem of cokagem C.okamuranus carotenoid curated, a genome-scale metabolic model of Cladosiphon okamuranus. It holds 3 reactions and 91 genes.

- sphingosine 1-phosphate -> O-phosphoethanolamine + (2E)-hexadecenal in the cytosol. rxn03458, encoded by (g3698.t2) or (g3698.t1) or (g9138.t1) or (g11803.t1) or (g14290.t1) or (g17468.t1) or (g6036.t1) or (g18056.t1) or (g12585.t1) or (g11192.t1) or (g6919.t1) or (g4218.t1) or (g10942.t1) or (g17151.t1) or (g16484.t1) or (g6263.t4) or (g6263.t3) or (g6263.t2) or (g6263.t1) or (g9067.t1) or (g9613.t1) or (g17407.t1) or (g9709.t1) or (g15553.t1) or (g10013.t1) or (g17401.t1) or (g9612.t1) or (g6759.t1) or (g13423.t1) or (g5877.t1) or (g17046.t1) or (g17046.t2) or (g13969.t1) or (g10032.t1) or (g4596.t1) or (g14707.t1) or (g7552.t1) or (g16180.t1) or (g9614.t1) or (g14291.t1) or (g17149.t1) or (g17148.t1) or (g9939.t1) or (g10225.t1) or (g6736.t1) or (g8330.t1) or (g9615.t1) or (g14056.t1) or (g18685.t1) or (g8363.t1) or (g12577.t1) or (g11249.t1) or (g11645.t1) or (g14265.t1) or (g18055.t1) or (g11532.t1) or (g14269.t1) or (g18195.t1) or (g17551.t1) or (g9432.t1) or (g11250.t1) or (g14267.t1) or (g17150.t1) or (g15272.t1) or (g15737.t1) or (g12606.t2) or (g12606.t3) or (g12606.t1) or (g9609.t1) or (g16963.t1) or (g13121.t1) or (g4422.t1) or (g12575.t1) or (g4935.t3) or (g4935.t2) or (g4935.t1) or (g4935.t4) or (g14268.t1) or (g6735.t1) or (g9611.t1) or (g8187.t1) or (g15552.t1) or (g15271.t1) or (g14491.t1) or (g4265.t1) or (g10031.t1) or (g12763.t1).
- sphingosine + ATP -> ADP + H+ + sphingosine 1-phosphate in the cytosol. sphingosine kinase, encoded by (g13748.t1) or (g13748.t2).
- H2O + sphingosine 1-phosphate -> sphingosine + phosphate in the cytosol. sphingosine-1-phosphate phosphatase, encoded by (g6972.t1) or (g11440.t1).